Protein homeostasis > ubiquitin-proteasome system > 26S proteasome > 19S regulatory particle
Phyllostachys edulis, MapMan bin assignment (PLAZA 5.0)

Identifier: 19.2.5.2
Parent bin: Protein homeostasis > ubiquitin-proteasome system > 26S proteasome
Child terms with annotated genes: Protein homeostasis > ubiquitin-proteasome system > 26S proteasome > 19S regulatory particle > ATPase components (23); Protein homeostasis > ubiquitin-proteasome system > 26S proteasome > 19S regulatory particle > non-ATPase components (47)

Protein homeostasis > ubiquitin-proteasome system > 26S proteasome > 19S regulatory particle > ATPase components (23):
- PH02Gene38452
- PH02Gene13945
- PH02Gene09323
- PH02Gene50543
- PH02Gene50554
- PH02Gene25158
- PH02Gene18150
- PH02Gene28404
- PH02Gene19943
- PH02Gene25241
- PH02Gene14161
- PH02Gene26985
- PH02Gene12729
- PH02Gene12018
- PH02Gene50475
- PH02Gene48843
- PH02Gene11642
- PH02Gene29000
- PH02Gene09601
- PH02Gene02666
- PH02Gene12055
- PH02Gene00026
- PH02Gene39318

Protein homeostasis > ubiquitin-proteasome system > 26S proteasome > 19S regulatory particle > non-ATPase components (47):
PH02Gene01730, PH02Gene01751, PH02Gene02135, PH02Gene03247, PH02Gene03953, PH02Gene05018, PH02Gene05086, PH02Gene08393, PH02Gene08890, PH02Gene09216, PH02Gene10114, PH02Gene10148, PH02Gene11257, PH02Gene14004, PH02Gene14152, PH02Gene14785, PH02Gene16494, PH02Gene16611, PH02Gene16624, PH02Gene18464, PH02Gene20799, PH02Gene24092, PH02Gene24287, PH02Gene24762, PH02Gene27219,
PH02Gene28584, PH02Gene29401, PH02Gene29761, PH02Gene30228, PH02Gene33598, PH02Gene33917, PH02Gene34109, PH02Gene34946, PH02Gene35273, PH02Gene35274, PH02Gene36539, PH02Gene38177, PH02Gene39445, PH02Gene41649, PH02Gene44743, PH02Gene44818, PH02Gene45146, PH02Gene45603, PH02Gene46147, PH02Gene48370, PH02Gene49187, PH02Gene51220
